A KEGG organism pathway
Organism: Magnetococcus marinus (Prokaryotes > Bacteria > other Pseudomonadota > Magnetococcus)
The steps and any description are KEGG's general ones. This genome's genes are matched to them by orthology.

[Reaction sequence 1]
1. Chorismate <=> 4-Hydroxybenzoate. 4-Hydroxybenzoate + Pyruvate <=> Chorismate (R01302, EC 4.1.3.40). Catalysed by chorismate lyase: Mmc1_0239.
2. 4-Hydroxybenzoate + all-trans-Polyprenyl diphosphate => 4-Hydroxy-3-polyprenylbenzoate. all-trans-Polyprenyl diphosphate + 4-Hydroxybenzoate <=> 4-Hydroxy-3-polyprenylbenzoate + Diphosphate (R05000, EC 2.5.1.39). Catalysed by 4-hydroxybenzoate polyprenyltransferase: Mmc1_0240.
3. 4-Hydroxy-3-polyprenylbenzoate => 2-Polyprenylphenol. 2-Polyprenylphenol + CO2 <=> 4-Hydroxy-3-polyprenylbenzoate (R04985, EC 4.1.1.98). Catalysed by 4-hydroxy-3-polyprenylbenzoate decarboxylase: Mmc1_0242; flavin prenyltransferase: Mmc1_0825.
4. 2-Polyprenylphenol => 2-Polyprenyl-6-hydroxyphenol. 2-Polyprenylphenol + Prephenate + Acceptor <=> 2-Polyprenyl-6-hydroxyphenol + Phenylpyruvate + CO2 + Reduced acceptor (R13439, EC 1.97.1.15). Catalysed by 2-(all-trans-polyprenyl)phenol 6-hydroxylase (prephenate) UbiU: Mmc1_0826; 2-(all-trans-polyprenyl)phenol 6-hydroxylase (prephenate) UbiV: Mmc1_0827.
5. 2-Polyprenyl-6-hydroxyphenol => 2-Polyprenyl-6-methoxyphenol. 2-Polyprenyl-6-hydroxyphenol + S-Adenosyl-L-methionine <=> 2-Polyprenyl-6-methoxyphenol + S-Adenosyl-L-homocysteine (R08769, EC 2.1.1.222). Catalysed by 2-polyprenyl-6-hydroxyphenyl methylase / 3-demethylubiquinone-9 3-methyltransferase: Mmc1_2130.
6. 2-Polyprenyl-6-methoxyphenol => 2-Methoxy-6-all-trans-polyprenyl-1,4-benzoquinol. 2-Polyprenyl-6-methoxyphenol + Prephenate + Acceptor <=> 2-Methoxy-6-all-trans-polyprenyl-1,4-benzoquinol + Phenylpyruvate + CO2 + Reduced acceptor (R13440, EC 1.97.1.15). Catalysed by 2-(all-trans-polyprenyl)phenol 6-hydroxylase (prephenate) UbiU: Mmc1_0826; 2-(all-trans-polyprenyl)phenol 6-hydroxylase (prephenate) UbiV: Mmc1_0827.
7. 2-Methoxy-6-all-trans-polyprenyl-1,4-benzoquinol => 5-Methoxy-2-methyl-3-(all-trans-polyprenyl)benzene-1,4-diol. S-Adenosyl-L-methionine + 2-Methoxy-6-all-trans-polyprenyl-1,4-benzoquinol <=> S-Adenosyl-L-homocysteine + 5-Methoxy-2-methyl-3-(all-trans-polyprenyl)benzene-1,4-diol (R09737, EC 2.1.1.201). Catalysed by demethylmenaquinone methyltransferase / 2-methoxy-6-polyprenyl-1,4-benzoquinol methylase: Mmc1_3492.
8. 5-Methoxy-2-methyl-3-(all-trans-polyprenyl)benzene-1,4-diol => 3-Demethylubiquinol. 5-Methoxy-2-methyl-3-(all-trans-polyprenyl)benzene-1,4-diol + Prephenate + Acceptor <=> 3-Demethylubiquinol + Phenylpyruvate + CO2 + Reduced acceptor (R13441, EC 1.97.1.15). Catalysed by 2-(all-trans-polyprenyl)phenol 6-hydroxylase (prephenate) UbiU: Mmc1_0826; 2-(all-trans-polyprenyl)phenol 6-hydroxylase (prephenate) UbiV: Mmc1_0827.
9. 3-Demethylubiquinol => Ubiquinol. S-Adenosyl-L-methionine + 3-Demethylubiquinol <=> S-Adenosyl-L-homocysteine + Ubiquinol (R12657, EC 2.1.1.64). Catalysed by 2-polyprenyl-6-hydroxyphenyl methylase / 3-demethylubiquinone-9 3-methyltransferase: Mmc1_2130.

[Further reactions]
  Demethylmenaquinol => Menaquinol. Demethylmenaquinol + S-Adenosyl-L-methionine <=> Menaquinol + S-Adenosyl-L-homocysteine (R09736, EC 2.1.1.163). Catalysed by demethylmenaquinone methyltransferase / 2-methoxy-6-polyprenyl-1,4-benzoquinol methylase: Mmc1_3492.
  2-Polyprenyl-6-methoxy-1,4-benzoquinone + S-Adenosyl-L-methionine <=> 2-Polyprenyl-3-methyl-6-methoxy-1,4-benzoquinone + S-Adenosyl-L-homocysteine (R08774). Catalysed by demethylmenaquinone methyltransferase / 2-methoxy-6-polyprenyl-1,4-benzoquinol methylase: Mmc1_3492.

The pathway described above: Ubiquinone and other terpenoid-quinone biosynthesis - Magnetococcus marinus
KEGG pathway mgm00130
Class: Metabolism > Metabolism of cofactors and vitamins
